EMBL GEMs Neoasaia chiangmaiensis NBRC 101099: Nucleotide Salvage Pathway
Organism: Neoasaia chiangmaiensis NBRC 101099
73 reactions and 52 genes.
The model file names no subsystems; reactions are grouped by the subsystem or pathway that their identifiers have in BiGG, VMH, KEGG or MetaCyc, so a group may be only a fragment of its pathway.

1. Adenosine deaminase, EC 3.5.4.4
   Adenosine + H+ + H2O → Inosine + Ammonium  (cytosol)
   Genes: WP_077808516.1

2. Inosine hydrolase, EC 3.2.2.8
   H2O + Inosine → Hypoxanthine + D-Ribose  (cytosol)
   Genes: WP_077807326.1

3. Hypoxanthine dehydrogenase, EC 1.17.1.4
   H2O + Hypoxanthine + Nicotinamide adenine dinucleotide → H+ + Nicotinamide adenine dinucleotide - reduced + Xanthine  (cytosol)
   Genes: WP_077807685.1 or WP_077807686.1 or WP_077808530.1 or (WP_077807645.1 and WP_077807646.1)

4. Purine-nucleoside phosphorylase (Xanthosine), EC 2.4.2.1
   Phosphate + Xanthosine ⇌ Alpha-D-Ribose 1-phosphate + Xanthine  (cytosol)

5. Pyrimidine-nucleoside phosphorylase (uracil), EC 2.4.2.3
   Phosphate + Uridine ⇌ Alpha-D-Ribose 1-phosphate + Uracil  (cytosol)
   Genes: WP_077808131.1

6. Uracil phosphoribosyltransferase, EC 2.4.2.9
   5-Phospho-alpha-D-ribose 1-diphosphate + Uracil → Diphosphate + UMP  (cytosol)
   Genes: WP_077806554.1

7. UMP kinase, EC 2.7.4.4
   ATP + UMP ⇌ ADP + UDP  (cytosol)
   Genes: WP_077807378.1 or WP_077808065.1

8. Xanthine dehydrogenase, EC 1.17.1.4
   H2O + Nicotinamide adenine dinucleotide + Xanthine → H+ + Nicotinamide adenine dinucleotide - reduced + Urate  (cytosol)
   Genes: WP_077807685.1 or WP_077807686.1 or WP_077808530.1 or (WP_077807645.1 and WP_077807646.1)

9. Xanthine phosphoribosyltransferase, EC 2.4.2.8
   5-Phospho-alpha-D-ribose 1-diphosphate + Xanthine → Diphosphate + Xanthosine 5'-phosphate  (cytosol)
   Genes: WP_077807252.1

10. Hypoxanthine phosphoribosyltransferase (Hypoxanthine), EC 2.4.2.8
   Hypoxanthine + 5-Phospho-alpha-D-ribose 1-diphosphate → IMP + Diphosphate  (cytosol)
   Genes: WP_077807252.1

11. Adenylate kinase, EC 2.7.4.3
   AMP + ATP ⇌ 2 ADP  (cytosol)
   Genes: WP_077806577.1

12. Adentylate kinase (GTP), EC 2.7.4.4
   AMP + GTP ⇌ ADP + GDP  (cytosol)
   Genes: WP_077806577.1

13. Adentylate kinase (ITP)
   AMP + ITP ⇌ ADP + IDP  (cytosol)
   Genes: WP_077806577.1

14. Adenylate cyclase, EC 4.6.1.1
   ATP → CAMP + Diphosphate  (cytosol)

15. 3',5'-cyclic-nucleotide phosphodiesterase, EC 3.1.4.53
   CAMP + H2O → AMP + H+  (cytosol)
   Genes: WP_077806064.1 or WP_077808256.1

16. Adenosine kinase, EC 2.7.1.74
   Adenosine + ATP → ADP + AMP + H+  (cytosol)
   Genes: WP_077806543.1 or WP_077806577.1

17. ADPribose diphosphatase, EC 3.6.1.13
   ADPribose + H2O → AMP + 2 H+ + Alpha-D-Ribose 5-phosphate  (cytosol)
   Genes: WP_077805806.1 or WP_077806703.1 or WP_077807859.1

18. AMP nucleosidase, EC 3.2.2.4
   AMP + H2O → Adenine + Alpha-D-Ribose 5-phosphate  (cytosol)
   Genes: WP_077807419.1

19. Adenine deaminase, EC 3.5.4.2
   Adenine + H+ + H2O → Hypoxanthine + Ammonium  (cytosol)
   Genes: WP_077807082.1

20. Adenine phosphoribosyltransferase, EC 2.4.2.8
   Adenine + 5-Phospho-alpha-D-ribose 1-diphosphate → AMP + Diphosphate  (cytosol)
   Genes: WP_077807616.1

21. Cytosine deaminase, EC 3.5.4.1
   Cytosine + H+ + H2O → Ammonium + Uracil  (cytosol)
   Genes: WP_077808428.1

22. Cytidine deaminase, EC 3.5.4.5
   Cytidine + H+ + H2O → Ammonium + Uridine  (cytosol)
   Genes: WP_077805949.1

23. Uridine kinase  ATPUridine, EC 2.7.1.48
   ATP + Uridine → ADP + H+ + UMP  (cytosol)
   Genes: WP_077806219.1

24. Uridine kinase (GTP:Uridine), EC 2.7.1.48
   GTP + Uridine → GDP + H+ + UMP  (cytosol)
   Genes: WP_077806219.1

25. ATP:cytidine 5'-phosphotransferase, EC 2.7.1.48
   ATP + Cytidine → ADP + CMP + H+  (cytosol)
   Genes: WP_077806219.1

26. Cytidine kinase (GTP), EC 2.7.1.48
   Cytidine + GTP → CMP + GDP + H+  (cytosol)
   Genes: WP_077806219.1

27. Cytidylate kinase (CMP), EC 2.7.4.25
   ATP + CMP ⇌ ADP + CDP  (cytosol)
   Genes: WP_077808065.1

28. Nucleoside-diphosphate kinase (ATP:CDP), EC 2.7.4.6
   ATP + CDP ⇌ ADP + CTP  (cytosol)
   Genes: WP_077806090.1

29. Nucleoside triphosphate pyrophosphorylase (ctp), EC 3.6.1.8
   CTP + H2O → CMP + H+ + Diphosphate  (cytosol)
   Genes: WP_077807663.1 or WP_077808474.1

30. Ribonucleoside triphosphate reductase  CTP, EC 1.17.4.2
   CTP + Reduced thioredoxin → DCTP + H2O + Oxidized thioredoxin  (cytosol)
   Genes: WP_077806107.1

31. DCTP deaminase, EC 3.5.4.13
   DCTP + H+ + H2O → DUTP + Ammonium  (cytosol)
   Genes: WP_077808586.1

32. DUTP diphosphatase, EC 3.6.1.23
   DUTP + H2O → DUMP + H+ + Diphosphate  (cytosol)
   Genes: WP_077806030.1

33. Thymidylate synthase, EC 2.1.1.45
   DUMP + 5,10-Methylenetetrahydrofolate → 7,8-Dihydrofolate + DTMP  (cytosol)
   Genes: WP_077808198.1

34. DTMP kinase, EC 2.7.4.9
   ATP + DTMP ⇌ ADP + DTDP  (cytosol)
   Genes: WP_077806009.1

35. Nucleoside-diphosphate kinase (ATP:dTDP), EC 2.7.4.6
   ATP + DTDP ⇌ ADP + DTTP  (cytosol)
   Genes: WP_077806090.1

36. Nucleoside triphosphate pyrophosphorylase (dttp), EC 3.6.1.19
   DTTP + H2O → DTMP + H+ + Diphosphate  (cytosol)
   Genes: WP_077807663.1

37. Nucleoside-diphosphate kinase (ATP:dUDP), EC 2.7.4.6
   ATP + DUDP ⇌ ADP + DUTP  (cytosol)
   Genes: WP_077806090.1

38. Nucleoside-diphosphate kinase (ATP:dCDP), EC 2.7.4.6
   ATP + DCDP ⇌ ADP + DCTP  (cytosol)
   Genes: WP_077806090.1

39. Nucleoside triphosphate pyrophosphorylase (dctp), EC 3.6.1.65
   DCTP + H2O → DCMP + H+ + Diphosphate  (cytosol)
   Genes: WP_077807663.1 or WP_077808474.1

40. Cytidylate kinase (dCMP), EC 2.7.4.25
   ATP + DCMP ⇌ ADP + DCDP  (cytosol)
   Genes: WP_077808065.1

41. Ribonucleoside-diphosphate reductase (CDP), EC 1.17.4.1
   CDP + Reduced thioredoxin → DCDP + H2O + Oxidized thioredoxin  (cytosol)
   Genes: WP_077807241.1 or WP_077807346.1 or WP_077808353.1 or (WP_077808322.1 and WP_077808323.1)

42. Deoxycytidine deaminase, EC 3.5.4.5
   Deoxycytidine + H+ + H2O → Deoxyuridine + Ammonium  (cytosol)
   Genes: WP_077805949.1

43. Deoxyuridine kinase (ATP:Deoxyuridine), EC 2.7.1.21
   ATP + Deoxyuridine → ADP + DUMP + H+  (cytosol)
   Genes: WP_077807760.1

44. Diguanylate cyclase
   2 GTP → 2 Diphosphate + Cyclic diguanosine monophosphate  (cytosol)
   Genes: WP_077805801.1 or WP_077806175.1 or WP_077806510.1 or WP_077806939.1 or WP_077806971.1 or WP_077807320.1 or WP_077807719.1

45. GTP diphosphohydrolase, EC 3.6.1.5
   GTP + 2 H2O → GMP + 2 H+ + 2 Phosphate  (cytosol)
   Genes: WP_077807373.1

46. Guanylate kinase (GMP:ATP), EC 2.7.4.8
   ATP + GMP ⇌ ADP + GDP  (cytosol)
   Genes: WP_077807319.1

47. GTP amine hydrolysis (spontaneous)
   GTP + H+ + H2O → Ammonium + XTP  (cytosol)
   Genes: none (spontaneous)

48. Nucleoside triphosphate pyrophosphorylase (xtp), EC 3.6.1.66
   H2O + XTP → H+ + Diphosphate + Xanthosine 5'-phosphate  (cytosol)
   Genes: WP_077806867.1

49. Guanine deaminase, EC 3.5.4.3
   Guanine + H+ + H2O → Ammonium + Xanthine  (cytosol)
   Genes: WP_077806278.1

50. Guanine phosphoribosyltransferase, EC 2.4.2.8
   Guanine + 5-Phospho-alpha-D-ribose 1-diphosphate → GMP + Diphosphate  (cytosol)
   Genes: WP_077807252.1 or WP_077807616.1

51. Linear diguanylate phosphodiesterase
   H2O + 5-Phosphoguanylyl(3->5)guanosine → 2 GMP + H+  (cytosol)

52. Nucleoside-diphosphate kinase (ATP:GDP), EC 2.7.4.6
   ATP + GDP ⇌ ADP + GTP  (cytosol)
   Genes: WP_077806090.1

53. Nucleoside-diphosphate kinase (ATP:UDP), EC 2.7.4.6
   ATP + UDP ⇌ ADP + UTP  (cytosol)
   Genes: WP_077806090.1

54. Nucleoside triphosphate pyrophosphorylase (utp), EC 3.6.1.8
   H2O + UTP → H+ + Diphosphate + UMP  (cytosol)
   Genes: WP_077807663.1

55. Ribonucleoside triphosphate reductase  UTP, EC 1.17.4.2
   Reduced thioredoxin + UTP → DUTP + H2O + Oxidized thioredoxin  (cytosol)
   Genes: WP_077806107.1

56. Nicotinate-nucleotide adenylyltransferase, EC 2.7.7.18
   ATP + H+ + Nicotinate D-ribonucleotide ⇌ Deamino-NAD+ + Diphosphate  (cytosol)
   Genes: WP_077808445.1

57. Nucleoside triphosphate pyrophosphorylase (gtp), EC 3.6.1.8
   GTP + H2O → GMP + H+ + Diphosphate  (cytosol)
   Genes: WP_077807663.1 or WP_077807859.1 or WP_077808474.1

58. Nucleoside triphosphate pyrophosphorylase (atp), EC 3.6.1.8
   ATP + H2O → AMP + H+ + Diphosphate  (cytosol)
   Genes: WP_077807663.1

59. Ribonucleoside-diphosphate reductase (ADP), EC 1.17.4.1
   ADP + Reduced thioredoxin → DADP + H2O + Oxidized thioredoxin  (cytosol)
   Genes: WP_077807241.1 or WP_077807346.1 or WP_077808353.1 or (WP_077808322.1 and WP_077808323.1)

60. Deoxyadenylate kinase, EC 2.7.4.3
   ATP + DAMP ⇌ ADP + DADP  (cytosol)
   Genes: WP_077806577.1

61. Nucleoside-diphosphate kinase (ATP:dADP), EC 2.7.4.6
   ATP + DADP ⇌ ADP + DATP  (cytosol)
   Genes: WP_077806090.1

62. Nucleoside triphosphate pyrophosphorylase (datp), EC 3.6.1.19
   DATP + H2O → DAMP + H+ + Diphosphate  (cytosol)
   Genes: WP_077807663.1

63. Ribonucleoside-diphosphate reductase (GDP), EC 1.17.4.1
   GDP + Reduced thioredoxin → DGDP + H2O + Oxidized thioredoxin  (cytosol)
   Genes: WP_077807241.1 or WP_077807346.1 or WP_077808353.1 or (WP_077808322.1 and WP_077808323.1)

64. Deoxyguanylate kinase (dGMP:ATP), EC 2.7.4.8
   ATP + DGMP ⇌ ADP + DGDP  (cytosol)
   Genes: WP_077807319.1

65. Nucleoside-diphosphate kinase (ATP:dGDP), EC 2.7.4.6
   ATP + DGDP ⇌ ADP + DGTP  (cytosol)
   Genes: WP_077806090.1

66. Nucleoside triphosphate pyrophosphorylase (dgtp), EC 3.6.1.19
   DGTP + H2O → DGMP + H+ + Diphosphate  (cytosol)
   Genes: WP_077807663.1 or WP_077807859.1 or WP_077808474.1

67. Nucleoside triphosphate tripolyhydrolase, EC 3.1.5.1
   DGTP + H2O → Deoxyguanosine + Inorganic triphosphate  (cytosol)
   Genes: WP_077805828.1

68. Ribonucleoside-diphosphate reductase (UDP), EC 1.17.4.1
   Reduced thioredoxin + UDP → DUDP + H2O + Oxidized thioredoxin  (cytosol)
   Genes: WP_077807241.1 or WP_077807346.1 or WP_077808353.1 or (WP_077808322.1 and WP_077808323.1)

69. Ribonucleoside triphosphate reductase  ATP, EC 1.17.4.2
   ATP + Reduced thioredoxin → DATP + H2O + Oxidized thioredoxin  (cytosol)
   Genes: WP_077806107.1

70. Ribonucleoside triphosphate reductase  GTP, EC 1.17.4.2
   GTP + Reduced thioredoxin → DGTP + H2O + Oxidized thioredoxin  (cytosol)
   Genes: WP_077806107.1

71. Ribonucleoside-triphosphate reductase (GTP) (flavodoxin)
   GTP + Flavodoxin (reduced) - obsolete → DGTP + H2O + Flavodoxin (oxidized) - obsolete  (cytosol)

72. Thymidine kinase (ATP:thymidine), EC 2.7.1.21
   ATP + Thymidine → ADP + DTMP + H+  (cytosol)
   Genes: WP_077807760.1

73. Xanthosine hydrolase, EC 3.2.2.1
   H2O + Xanthosine → D-Ribose + Xanthine  (cytosol)
   Genes: WP_077807326.1